L-alanine degradation via dehydrogenase pathway in Agromyces atrinae

Class: Amino-acid degradation. Proteins placed by automatic annotation (unreviewed entries).

Sub-pathway: NH(3) and pyruvate from L-alanine
Step 1 of 1: alanine dehydrogenase (EC 1.4.1.1). Genes: ald (ESP50_12715, A0A4Q2M2P5)
  L-alanine + NAD(+) + H2O = pyruvate + NH4(+) + NADH + H(+) [RHEA:18405]
